MapMan bin: Cell cycle organisation > mitosis and meiosis > chromatin condensation > condensin I/II complex
Species: Erigeron canadensis
Database: MapMan bin assignment (PLAZA 5.0)
Identifier: 13.3.1.1
Parent bin: Cell cycle organisation > mitosis and meiosis > chromatin condensation
Child terms with annotated genes: Cell cycle organisation > mitosis and meiosis > chromatin condensation > condensin I/II complex > component CAP-C/SMC4 (1); Cell cycle organisation > mitosis and meiosis > chromatin condensation > condensin I/II complex > component CAP-E2/SMC2 (1)

Cell cycle organisation > mitosis and meiosis > chromatin condensation > condensin I/II complex > component CAP-C/SMC4 (1):
ECA246G4217

Cell cycle organisation > mitosis and meiosis > chromatin condensation > condensin I/II complex > component CAP-E2/SMC2 (1):
- ECA234G3187
